Organism: Candidatus Phycosocius bacilliformis. Proteins placed by automatic annotation (unreviewed entries).

Sub-pathway: protein N(6)-(lipoyl)lysine from octanoyl-[acyl-carrier-protein]
Step 1 of 2: lipoyl(octanoyl) transferase (EC 2.3.1.181). Genes: lipB (PbB2_00852, A0A2P2E801)
  octanoyl-[ACP] + L-lysyl-[protein] = N(6)-octanoyl-L-lysyl-[protein] + holo-[ACP] + H(+) [RHEA:17665]
Step 2 of 2: lipoyl synthase (EC 2.8.1.8). Genes: lipA (PbB2_00816, A0A2P2E7W7)
  [[Fe-S] cluster scaffold protein carrying a second [4Fe-4S](2+) cluster] + N(6)-octanoyl-L-lysyl-[protein] + 2 oxidized [2Fe-2S]-[ferredoxin] + 2 S-adenosyl-L-methionine + 4 H(+) = [[Fe-S] cluster scaffold protein] + N(6)-[(R)-dihydrolipoyl]-L-lysyl-[protein] + 4 Fe(3+) + 2 hydrogen sulfide + 2 5'-deoxyadenosine + 2 L-methionine + 2 reduced [2Fe-2S]-[ferredoxin] [RHEA:16585]

Pathway: protein lipoylation via endogenous pathway (protein modification) in Candidatus Phycosocius bacilliformis.
